Protein lipoylation via endogenous pathway in Litoreibacter albidus

Class: Protein modification. Proteins placed by automatic annotation (unreviewed entries).

Sub-pathway: protein N(6)-(lipoyl)lysine from octanoyl-[acyl-carrier-protein]
Step 1 of 2: lipoyl(octanoyl) transferase (EC 2.3.1.181). Genes: lipB (SAMN04488001_0785, A0A1H2SDY4)
  octanoyl-[ACP] + L-lysyl-[protein] = N(6)-octanoyl-L-lysyl-[protein] + holo-[ACP] + H(+) [RHEA:17665]
Step 2 of 2: lipoyl synthase (EC 2.8.1.8). Genes: lipA (SAMN04488001_1954, A0A1H2XER7)
  [[Fe-S] cluster scaffold protein carrying a second [4Fe-4S](2+) cluster] + N(6)-octanoyl-L-lysyl-[protein] + 2 oxidized [2Fe-2S]-[ferredoxin] + 2 S-adenosyl-L-methionine + 4 H(+) = [[Fe-S] cluster scaffold protein] + N(6)-[(R)-dihydrolipoyl]-L-lysyl-[protein] + 4 Fe(3+) + 2 hydrogen sulfide + 2 5'-deoxyadenosine + 2 L-methionine + 2 reduced [2Fe-2S]-[ferredoxin] [RHEA:16585]
